# Protein homeostasis > proteolysis > serine-type peptidase activities > chloroplast Clp-type protease complex

Organism: Prasinoderma coloniale
Source: MapMan bin assignment (PLAZA 5.0)

Protein homeostasis > proteolysis > serine-type peptidase activities > chloroplast Clp-type protease complex > proteolytic core component ClpP1/3-6 (1):
PRCOL_00004878

Protein homeostasis > proteolysis > serine-type peptidase activities > chloroplast Clp-type protease complex > chaperone component ClpC (1):
PRCOL_00002464

Protein homeostasis > proteolysis > serine-type peptidase activities > chloroplast Clp-type protease complex > adaptor component ClpS (1):
PRCOL_00003868

Protein homeostasis > proteolysis > serine-type peptidase activities > chloroplast Clp-type protease complex > adaptor component ClpF (1):
- PRCOL_00000845

Identifier: 19.4.2.9
Parent bin: Protein homeostasis > proteolysis > serine-type peptidase activities
Child terms with annotated genes: Protein homeostasis > proteolysis > serine-type peptidase activities > chloroplast Clp-type protease complex > proteolytic core component ClpP1/3-6 (1); Protein homeostasis > proteolysis > serine-type peptidase activities > chloroplast Clp-type protease complex > chaperone component ClpC (1); Protein homeostasis > proteolysis > serine-type peptidase activities > chloroplast Clp-type protease complex > adaptor component ClpS (1); Protein homeostasis > proteolysis > serine-type peptidase activities > chloroplast Clp-type protease complex > adaptor component ClpF (1)
